A KEGG organism pathway
Organism: Phyllobacterium pellucidum (Prokaryotes > Bacteria > Alphaproteobacteria > Phyllobacterium)
Projected from a reference pathway through KEGG orthologs, so not all of it need apply to this organism.
Only part of this genome's gene assignments is listed here.

## Reaction sequence 1 (genes listed for only part of it)
(1) D-Glucose 1-phosphate => dTDP-glucose. Reaction R02328.
(2) dTDP-glucose => dTDP-4-oxo-6-deoxy-D-glucose. dTDP-glucose <=> dTDP-4-oxo-6-deoxy-D-glucose + H2O (R06513, EC 4.2.1.46). Catalysed by dTDP-glucose 4,6-dehydratase: rfbB (LLE51_004755).
(3) dTDP-4-oxo-6-deoxy-D-glucose => dTDP-4-dehydro-beta-L-rhamnose. Reaction R06514.
(4) dTDP-4-dehydro-beta-L-rhamnose => dTDP-L-rhamnose. dTDP-L-rhamnose + NADP+ <=> dTDP-4-dehydro-beta-L-rhamnose + NADPH + H+ (R02777, EC 1.1.1.133). Catalysed by dTDP-4-dehydrorhamnose reductase: rfbD (LLE51_004760).

## Further reactions
  D-Glucose 1-phosphate <=> CDP-glucose. CTP + D-Glucose 1-phosphate <=> Diphosphate + CDP-glucose (R00956, EC 2.7.7.33). Catalysed by glucose-1-phosphate cytidylyltransferase: LLE51_004660.
  UDP-2-acetamido-2-deoxy-alpha-D-ribo-hex-3-uluronate => UDP-2-acetamido-3-amino-2,3-dideoxy-alpha-D-glucuronate. UDP-2-acetamido-2-deoxy-alpha-D-ribo-hex-3-uluronate + L-Glutamate <=> UDP-2-acetamido-3-amino-2,3-dideoxy-alpha-D-glucuronate + 2-Oxoglutarate (R10141, EC 2.6.1.98). Catalysed by UDP-2-acetamido-2-deoxy-ribo-hexuluronate aminotransferase: LLE51_016020.
  D-Arabinose 5-phosphate => 3-Deoxy-D-manno-octulosonate 8-phosphate. 3-Deoxy-D-manno-octulosonate 8-phosphate + Orthophosphate <=> Phosphoenolpyruvate + D-Arabinose 5-phosphate + H2O (R03254, EC 2.5.1.55). Catalysed by 2-dehydro-3-deoxyphosphooctonate aldolase (KDO 8-P synthase): kdsA (LLE51_010565).
  GDP-mannose => GDP-4-dehydro-6-deoxy-D-mannose. GDP-mannose <=> GDP-4-dehydro-6-deoxy-D-mannose + H2O (R00888, EC 4.2.1.47). Catalysed by GDPmannose 4,6-dehydratase: gmd (LLE51_004630).
  D-Glucose 1-phosphate <=> UDP-glucose. UTP + D-Glucose 1-phosphate <=> Diphosphate + UDP-glucose (R00289, EC 2.7.7.9). Catalysed by UTP--glucose-1-phosphate uridylyltransferase: galU (LLE51_016515).
  N-Acetyl-alpha-D-glucosamine 1-phosphate => UDP-N-acetyl-alpha-D-glucosamine. UTP + N-Acetyl-alpha-D-glucosamine 1-phosphate <=> Diphosphate + UDP-N-acetyl-alpha-D-glucosamine (R00416, EC 2.7.7.23). Catalysed by bifunctional UDP-N-acetylglucosamine pyrophosphorylase / glucosamine-1-phosphate N-acetyltransferase: glmU (LLE51_011375).

Name of this pathway: O-Antigen nucleotide sugar biosynthesis - Phyllobacterium pellucidum
KEGG pathway pped00541
Class: Metabolism > Glycan biosynthesis and metabolism

## Modules complete in this genome
  dTDP-L-Rha biosynthesis, Glc-1P => dTDP-L-Rha (M00793)
